# Bifidobacterium breve NRBB51

Carbohydrate-active enzymes of this genome, by CAZy family (locus or protein name [GenBank protein]).
Taxonomy ID: 1685
Lineage: cellular organisms; Bacteria; Bacillati; Actinomycetota; Actinomycetes; Bifidobacteriales; Bifidobacteriaceae; Bifidobacterium
Glycoside Hydrolases (GH) in 54 proteins; GlycosylTransferases (GT) in 24 proteins; Carbohydrate Esterases (CE) in 2 proteins; Carbohydrate-Binding Modules (CBM) in 10 proteins

GH1
  NRBB51_1737 [AUD81819.1]
GH2
  NRBB51_1626 [AUD81710.1]
  NRBB51_0010 [AUD80128.1]
GH3
  NRBB51_1518 [AUD81602.1]
  NRBB51_1158 [AUD81249.1]
  NRBB51_0675 (fragment) [AUD80775.1]
  NRBB51_0678 (fragment) [AUD80778.1]
  NRBB51_1991 [AUD82057.1]
  NRBB51_1552 [AUD81636.1]
  NRBB51_1995 [AUD82060.1]
GH5
  NRBB51_1159 [AUD81250.1]
  NRBB51_1525 [AUD81609.1]
GH13
  NRBB51_0821 [AUD80917.1]
  NRBB51_0098 [AUD80212.1]
  NRBB51_0261 [AUD80371.1]
  NRBB51_1582 (fragment) [AUD81666.1]
  NRBB51_0493 [AUD80601.1]
  NRBB51_1943 [AUD82012.1]
  NRBB51_0104 [AUD80218.1]
  NRBB51_0304 (fragment) [AUD80414.1]
  NRBB51_0090 [AUD80204.1]
GH13+CBM25+CBM41+CBM41+CBM48+GH13
  NRBB51_0112 [AUD80226.1]
GH18
  NRBB51_1157 [AUD81248.1]
GH18+CBM5
  NRBB51_0574 [AUD80678.1]
GH20
  NRBB51_1631 [AUD81715.1]
GH23
  NRBB51_1203 [AUD81292.1]
GH25
  NRBB51_1892 [AUD81970.1]
GH32
  NRBB51_1397 [AUD81484.1]
GH33
  NRBB51_0152 [AUD80266.1]
GH36
  NRBB51_1948 [AUD82017.1]
  NRBB51_0250 [AUD80360.1]
GH38
  NRBB51_1163 [AUD81254.1]
  NRBB51_1164 [AUD81255.1]
GH42
  NRBB51_0371 [AUD80480.1]
  NRBB51_0464 [AUD80573.1]
GH53+CBM61
  NRBB51_0373 [AUD80482.1]
GH77
  NRBB51_1732 [AUD81814.1]
  NRBB51_0103 [AUD80217.1]
GH78
  NRBB51_1540 [AUD81624.1]
GH85
  NRBB51_1155 (fragment) [AUD81246.1]
GH95
  NRBB51_1366 [AUD81455.1]
GH112
  NRBB51_1661 [AUD81744.1]
GH125
  NRBB51_1150 [AUD81241.1]
GH127
  NRBB51_0218 (fragment) [AUD80330.1]
  NRBB51_0220 (fragment) [AUD80332.1]
  NRBB51_0219 (fragment) [AUD80331.1]
GH129
  NRBB51_0897 [AUD80992.1]
GH176
  NRBB51_1855 [AUD81934.1]
GH184
  NRBB51_0835 [AUD80931.1]
GHnc
  NRBB51_0412 [AUD80521.1]
GT2
  NRBB51_1982 [AUD82049.1]
  NRBB51_0204 [AUD80317.1]
  NRBB51_0070 [AUD80186.1]
  NRBB51_1889 [AUD81967.1]
  NRBB51_0389 [AUD80498.1]
  NRBB51_1879 [AUD81957.1]
  NRBB51_1617 [AUD81701.1]
  NRBB51_0573 [AUD80677.1]
  NRBB51_1400 [AUD81487.1]
  NRBB51_1619 [AUD81703.1]
GT2+GT2+GT2
  NRBB51_1882 [AUD81960.1]
GT4
  NRBB51_0384 [AUD80493.1]
  NRBB51_0385 [AUD80494.1]
  NRBB51_0537 [AUD80644.1]
  NRBB51_0027 [AUD80144.1]
  NRBB51_0899 [AUD80994.1]
GT28
  NRBB51_1335 [AUD81424.1]
GT35
  NRBB51_0046 [AUD80163.1]
  NRBB51_0802 (fragment) [AUD80898.1]
GT51
  NRBB51_0423 [AUD80532.1]
  NRBB51_0157 [AUD80271.1]
GT119
  NRBB51_1336 [AUD81425.1]
  NRBB51_0056 [AUD80173.1]
GTnc
  NRBB51_0698 [AUD80798.1]
CE9
  NRBB51_0803 [AUD80899.1]
  NRBB51_1325 [AUD81414.1]
CBM48+GH13
  NRBB51_0705 [AUD80805.1]
  NRBB51_0724 [AUD80824.1]
  NRBB51_1729 [AUD81811.1]
  NRBB51_0108 (fragment) [AUD80222.1]
CBM50
  NRBB51_1348 [AUD81437.1]